# Protein homeostasis > ubiquitin-proteasome system > ubiquitin-fold protein conjugation > URM conjugation

Organism: Saccharum spontaneum
Source: MapMan bin assignment (PLAZA 5.0)

Protein homeostasis > ubiquitin-proteasome system > ubiquitin-fold protein conjugation > URM conjugation > ubiquitin-fold protein (URM1) (2):
Sspon.02G0048510-2D, Sspon.02G0048510-1C

Identifier: 19.2.2.7
Parent bin: Protein homeostasis > ubiquitin-proteasome system > ubiquitin-fold protein conjugation
Child terms with annotated genes: Protein homeostasis > ubiquitin-proteasome system > ubiquitin-fold protein conjugation > URM conjugation > ubiquitin-fold protein (URM1) (2)
